Ubiquinone biosynthesis in Porphyromonas gingivalis W83

Genome GCF_000007585.1 (Bacteroidota); 1 of 9 orthologous groups present.

- UbiA, 4-hydroxybenzoate polyprenyltransferase (COG0382; EC 2.5.1.39): PG_RS02250 (WP_005875085.1, 286 aa)
  an all-trans-polyprenyl diphosphate + 4-hydroxybenzoate = a 4-hydroxy-3-(all-trans-polyprenyl)benzoate + diphosphate
Not found in this genome: UbiC (COG3161), UbiD (COG0043), UbiX (COG0163), UbiH (COG0654), AarF (COG0661), UbiG (COG2227), COQ7 (COG2941), COQ4 (COG5031)
